Pathway: Sulfur metabolism - Spiroplasma tabanidicola
KEGG pathway stab00920
Organism: Spiroplasma tabanidicola (Prokaryotes > Bacteria > Mycoplasmatota > Spiroplasma)
Genes are placed on KEGG's reference pathway by orthology. The organism may not use every step.
Only part of this genome's gene assignments is listed here.
Class: Metabolism > Energy metabolism

Reactions
  3'-Phosphoadenylyl sulfate => Adenylyl sulfate. 3'-Phosphoadenylyl sulfate + H2O <=> Adenylyl sulfate + Orthophosphate (R00508, EC 3.1.3.7). Catalysed by bifunctional oligoribonuclease and PAP phosphatase NrnA: nrnA (STABA_v1c02970).
